A KEGG organism pathway
Organism: Fusobacterium hominis (Prokaryotes > Bacteria > Fusobacteriota > Fusobacterium)
Genes are placed on KEGG's reference pathway by orthology. The organism may not use every step.

[Reactions]
  Propanoyl-CoA <=> Propenoyl-CoA. Electron-transferring flavoprotein + Propanoyl-CoA <=> Reduced electron-transferring flavoprotein + Propenoyl-CoA (R04432, EC 1.3.8.1). Catalysed by butyryl-CoA dehydrogenase: H9Q81_00370, H9Q81_01600, H9Q81_06040, H9Q81_06070.
  Propanoyl phosphate <=> Propanoyl-CoA. Propanoyl-CoA + Orthophosphate <=> Propanoyl phosphate + CoA (R00921, EC 2.3.1.8). Catalysed by phosphate acetyltransferase: pta (H9Q81_04010).
  2-Oxobutanoate <=> Propanoyl-CoA. 2-Oxobutanoate + CoA <=> Propanoyl-CoA + Formate (R06987, EC 2.3.1.54). Catalysed by formate C-acetyltransferase: pflB (H9Q81_00440).
  Propanoate <=> Propanoyl-CoA. Acetyl-CoA + Propanoate <=> Acetate + Propanoyl-CoA (R00928, EC 2.8.3.1). Catalysed by propionate CoA-transferase: H9Q81_01590.
  Propanoate <=> Propanoyl phosphate. ATP + Propanoate <=> ADP + Propanoyl phosphate (R01353, EC 2.7.2.1). Catalysed by acetate kinase: H9Q81_04005.
  Acetyl-CoA => Malonyl-CoA. ATP + Acetyl-CoA + HCO3- <=> ADP + Orthophosphate + Malonyl-CoA (R00742, EC 6.4.1.2). Catalysed by acetyl-CoA carboxylase, biotin carboxylase subunit: accC (H9Q81_06085); acetyl-CoA carboxylase carboxyl transferase subunit alpha: H9Q81_00665; acetyl-CoA carboxylase carboxyl transferase subunit beta: H9Q81_00660; acetyl-CoA carboxylase biotin carboxyl carrier protein: accB (H9Q81_04565).
  Glycerone phosphate => Methylglyoxal. Glycerone phosphate <=> Methylglyoxal + Orthophosphate (R01016, EC 4.2.3.3). Catalysed by methylglyoxal synthase: mgsA (H9Q81_04815).
  (S)-Lactate <=> Lactoyl-CoA. Lactoyl-CoA + Propanoate <=> (S)-Lactate + Propanoyl-CoA (R01449, EC 2.8.3.1). Catalysed by propionate CoA-transferase: H9Q81_01590.

This pathway is Propanoate metabolism - Fusobacterium hominis.
KEGG pathway fho00640
Class: Metabolism > Carbohydrate metabolism
